Organism: Salvia bowleyana
Source: MapMan bin assignment (PLAZA 5.0)

Genes assigned to this bin (2):
- SalBow3G4581
- SalBow5G0041

MapMan bin: External stimuli response > light > UV-A/blue light > cryptochrome-mediated photoperception > cryptochrome-signalling inhibitor (BIC)
Identifier: 26.1.2.1.3
Parent bin: External stimuli response > light > UV-A/blue light > cryptochrome-mediated photoperception
